A KEGG organism pathway
Organism: Flagellimonas ulvae (Prokaryotes > Bacteria > Bacteroidota > Flagellimonas)
Projected from a reference pathway through KEGG orthologs, so not all of it need apply to this organism.
Only part of this genome's gene assignments is listed here.

Genes
  rplK (ACOKFD_18820): large subunit ribosomal protein L11 [K02867]
  rplN (ACOKFD_08395): large subunit ribosomal protein L14 [K02874]
  rplP (ACOKFD_08410): large subunit ribosomal protein L16 [K02878]
  rplT (ACOKFD_19310): large subunit ribosomal protein L20 [K02887]
  rplW (ACOKFD_08435): large subunit ribosomal protein L23 [K02892]
  rplX (ACOKFD_08390): large subunit ribosomal protein L24 [K02895]
  rpmB (ACOKFD_19065): large subunit ribosomal protein L28 [K02902]
  rplC (ACOKFD_08445): large subunit ribosomal protein L3 [K02906]
  rpmG (ACOKFD_19070): large subunit ribosomal protein L33 [K02913]
  ykgO (ACOKFD_08335): large subunit ribosomal protein L36 [K02919]
  rpsA (ACOKFD_00405): small subunit ribosomal protein S1 [K02945]
  rpsL (ACOKFD_08465): small subunit ribosomal protein S12 [K02950]
  rpsN (ACOKFD_08380): small subunit ribosomal protein S14 [K02954]
  rpsR (ACOKFD_04770): small subunit ribosomal protein S18 [K02963]
  rpsS (ACOKFD_08425): small subunit ribosomal protein S19 [K02965]
  rpsF (ACOKFD_04775): small subunit ribosomal protein S6 [K02990]
  rpsG (ACOKFD_08460): small subunit ribosomal protein S7 [K02992]
  rpsH (ACOKFD_08375): small subunit ribosomal protein S8 [K02994]
  rpsI (ACOKFD_16640): small subunit ribosomal protein S9 [K02996]

The pathway described above: Ribosome - Flagellimonas ulvae
KEGG pathway fue03010
Class: Genetic Information Processing > Translation
